platelet-type bleeding disorder 3
Mus musculus, Rat Genome Database disease ontology annotations

A blood platelet disease characterized by enhanced binding of von Willebrand factor by the platelet glycoprotein Ib receptor complex that has material basis in mutation in the GP1BA gene on chromosome 17p13.2.

Identifier: DOID:0111056
Synonyms: BDPLT3; pseudo-Von Willebrand disease; PT-VWD; Von Willebrand disease, platelet type; VWDP
Parent terms: is a autosomal dominant disease; is a von Willebrand's disease; is a Inherited Blood Coagulation Disease
Evidence codes: ISO sequence orthology

Genes annotated directly (1):
- Gp1ba (glycoprotein 1b, alpha polypeptide): ISO from CTD; ISO from OMIM; ISO from ClinVar PMID:10089893; 3 more
